Cyanoamino acid metabolism - Georhizobium profundi
KEGG pathway abaw00460
Organism: Georhizobium profundi (Prokaryotes > Bacteria > Alphaproteobacteria > Georhizobium)
Genes are placed on KEGG's reference pathway by orthology. The organism may not use every step.
Class: Metabolism > Metabolism of other amino acids

[Reactions]
  alpha-Aminopropiononitrile => Alanine. alpha-Aminopropiononitrile + 2 H2O <=> Alanine + Ammonia (R03542, EC 3.5.5.1). Catalysed by nitrilase: D5400_18240.
  gamma-Amino-gamma-cyanobutanoate => Glutamate. gamma-Amino-gamma-cyanobutanoate + 2 H2O <=> Glutamate + Ammonia (R01887, EC 3.5.5.1). Catalysed by nitrilase: D5400_18240.
  L-Asparagine => L-Aspartate. L-Asparagine + H2O <=> L-Aspartate + Ammonia (R00485, EC 3.5.1.1). Catalysed by L-asparaginase: D5400_06965.
  3-Cyano-L-alanine => gamma-Glutamyl-beta-cyanoalanine. 3-Cyano-L-alanine + L-Glutamate <=> gamma-Glutamyl-beta-cyanoalanine + H2O (R03970, EC 2.3.2.2). Catalysed by gamma-glutamyltranspeptidase / glutathione hydrolase: D5400_01905, ggt (D5400_06340).
  3-Aminopropiononitrile => gamma-Glutamyl-beta-aminopropiononitrile. 3-Aminopropiononitrile + L-Glutamate <=> gamma-Glutamyl-beta-aminopropiononitrile + H2O (R03971, EC 2.3.2.2). Catalysed by gamma-glutamyltranspeptidase / glutathione hydrolase: D5400_01905, ggt.
  Dhurrin => (S)-4-Hydroxymandelonitrile. Dhurrin + H2O <=> (S)-4-Hydroxymandelonitrile + beta-D-Glucose (R10035, EC 3.2.1.21). Catalysed by beta-glucosidase: D5400_19925.
  Glycine <=> L-Serine. 5,10-Methylenetetrahydrofolate + Glycine + H2O <=> Tetrahydrofolate + L-Serine (R00945, EC 2.1.2.1). Catalysed by glycine hydroxymethyltransferase: D5400_15010.
  Prunasin => Mandelonitrile. Prunasin + H2O <=> Mandelonitrile + D-Glucose (R02558, EC 3.2.1.21). Catalysed by beta-glucosidase: D5400_19925.
  Amygdalin => Prunasin. Prunasin + D-Glucose <=> Amygdalin + H2O (R02985, EC 3.2.1.21). Catalysed by beta-glucosidase: D5400_19925.
  Lotaustralin => (2R)-2-Hydroxy-2-methylbutanenitrile. Lotaustralin + H2O <=> (2R)-2-Hydroxy-2-methylbutanenitrile + beta-D-Glucose (R10039, EC 3.2.1.21). Catalysed by beta-glucosidase: D5400_19925.
  Linamarin => Acetone cyanohydrin. Linamarin + H2O <=> Acetone cyanohydrin + beta-D-Glucose (R10040, EC 3.2.1.21). Catalysed by beta-glucosidase: D5400_19925.
